Organism: Oryza rufipogon
Source: OrufipogonCyc enzyme list, placed on PMN pathways by enzyme name (computationally predicted pathway/genome database)

Steps:
1. chitin + H2O => 2 chitodextrin (EC 3.2.1.14)
   enzyme: endochitinase, encoded by ORUFI10G10510, ORUFI10G10530, ORUFI10G10570, ORUFI04G09420, ORUFI02G24800, ORUFI04G10760, ORUFI10G18430, ORUFI10G18440, ORUFI04G18610, ORUFI04G18630, ORUFI04G18640, ORUFI06G29720, ORUFI06G29910, ORUFI06G29920, ORUFI11G13630, ORUFI01G12990, ORUFI01G13760, ORUFI03G02370, ORUFI07G10680, ORUFI07G12000, ORUFI05G02710, ORUFI01G28170, ORUFI01G29990, ORUFI01G30230, ORUFI05G16800, ORUFI05G16810, ORUFI05G16820, ORUFI01G41360, ORUFI01G41370, ORUFI03G22240, ORUFI03G27470

Genes (31): ORUFI10G10510, ORUFI10G10530, ORUFI10G10570, ORUFI04G09420, ORUFI02G24800, ORUFI04G10760, ORUFI10G18430, ORUFI10G18440, ORUFI04G18610, ORUFI04G18630, ORUFI04G18640, ORUFI06G29720, ORUFI06G29910, ORUFI06G29920, ORUFI11G13630, ORUFI01G12990, ORUFI01G13760, ORUFI03G02370, ORUFI07G10680, ORUFI07G12000, ORUFI05G02710, ORUFI01G28170, ORUFI01G29990, ORUFI01G30230, ORUFI05G16800, ORUFI05G16810, ORUFI05G16820, ORUFI01G41360, ORUFI01G41370, ORUFI03G22240, ORUFI03G27470

The pathway described above is: chitin degradation III (carnivorous plants)

Identifier: PWY-6814
Pathway class: Chitin Degradation
Evidence in the reference record: computational

Summary (from the reference record of this pathway):
A few plants have specialized their physiology to consume and digest insects as a source of nutrients [PMID 20009546]. There are several species of such carnivorous plants, Nepenthes popularly known as the pitcher plant is one such plant. The pitchers are specialized morphological adaptations geared to trap, retain and digest insects [PMID 21135573]. The pitcher contains fluids rich in digestive enzymes and is highly acidic. Studies have shown that, when a prey is trapped, the pH in the picther fluid drops. This is considered a significant step for digestion and absorption of prey-derived nutrients. The lowering of pH or acidification is brought about by proton-pumps. In this study [PMID 11525511], three kinds of pumps were identified which are spatially distributed in the pitchers. Plasma-membrane (PM) H+-ATPase gene, NaPHA3, was considerably higher in the pitchers followed by the putative vacuolar H+-ATPase gene, NaVHA1, or the putative vacuolar H+-pyrophosphatase gene, NaV-HP1. Expression analysis showed that PM H+-ATPase gene, Na-PHA1, was seen in the head cells of digestive glands in the lower part of pitchers, where proton extrusion may occur [PMID 11525511]. Several other enzymes are reported in the pitcher fluids such as beta-D-xylosidase, beta-1,3-glucanase and chitinases. The exact sequence of biochemical digestion of prey is yet to be elucidated, here we have shown a metabolic cluster of reactions that have been characterized so far: a) proton pumps, and b) chitinases from pitchers of Nepenthes [PMID 18183948]. The chitinases are essential for the degradation of the hard chitin exteriors of the insect preys.
